Organism: Hansschlegelia beijingensis. Proteins placed by automatic annotation (unreviewed entries).

Sub-pathway: N(2)-acetyl-L-ornithine from L-glutamate
Step 1 of 4: amino-acid N-acetyltransferase (EC 2.3.1.1); glutamate N-acetyltransferase (EC 2.3.1.35). Genes: argJ (GGR24_003501, A0A7W6D144)
  L-glutamate + acetyl-CoA = N-acetyl-L-glutamate + CoA + H(+) [RHEA:24292]
  N(2)-acetyl-L-ornithine + L-glutamate = N-acetyl-L-glutamate + L-ornithine [RHEA:15349]
Step 2 of 4: acetylglutamate kinase (EC 2.7.2.8). Genes: argB (GGR24_001904, A0A7W6GFR9)
  N-acetyl-L-glutamate + ATP = N-acetyl-L-glutamyl 5-phosphate + ADP [RHEA:14629]
Step 3 of 4: N-acetyl-gamma-glutamyl-phosphate reductase (EC 1.2.1.38). Genes: argC (GGR24_000818, A0A7W6GEG5)
  N-acetyl-L-glutamate 5-semialdehyde + phosphate + NADP(+) = N-acetyl-L-glutamyl 5-phosphate + NADPH + H(+) [RHEA:21588]

Sub-pathway: carbamoyl phosphate from bicarbonate
Step 1 of 1: carbamoyl-phosphate synthase (glutamine-hydrolyzing) (EC 6.3.5.5). Genes: carA (GGR24_003234, A0A7W6GGX1)
  hydrogencarbonate + L-glutamine + 2 ATP + H2O = carbamoyl phosphate + L-glutamate + 2 ADP + phosphate + 2 H(+) [RHEA:18633]
  L-glutamine + H2O = L-glutamate + NH4(+) [RHEA:15889]
Step 1 of 1: carbamoyl-phosphate synthase (glutamine-hydrolyzing) (EC 6.3.5.5); carbamoyl-phosphate synthase (ammonia) (EC 6.3.4.16). Genes: carB (GGR24_003241, A0A7W6D0Q7)
  hydrogencarbonate + L-glutamine + 2 ATP + H2O = carbamoyl phosphate + L-glutamate + 2 ADP + phosphate + 2 H(+) [RHEA:18633]
  hydrogencarbonate + NH4(+) + 2 ATP = carbamoyl phosphate + 2 ADP + phosphate + 2 H(+) [RHEA:18029]

Sub-pathway: L-arginine from L-ornithine and carbamoyl phosphate
Step 2 of 3: argininosuccinate synthase (EC 6.3.4.5). Genes: argG (GGR24_001771, A0A7W6GGU8)
  L-citrulline + L-aspartate + ATP = 2-(N(omega)-L-arginino)succinate + AMP + diphosphate + H(+) [RHEA:10932]
Step 3 of 3: argininosuccinate lyase (EC 4.3.2.1). Genes: argH (GGR24_001729, A0A7W6CZ80)
  2-(N(omega)-L-arginino)succinate = fumarate + L-arginine [RHEA:24020]

Pathway: L-arginine biosynthesis (amino-acid biosynthesis) in Hansschlegelia beijingensis.
